DTTP biosynthesis in Petrotoga sibirica

Class: Pyrimidine metabolism. Proteins placed by automatic annotation (unreviewed entries).

Member: thymidylate synthase (FAD) (EC 2.1.1.148). Genes: thyX (C8D74_10397, A0A4R8EUY9)
  dUMP + (6R)-5,10-methylene-5,6,7,8-tetrahydrofolate + NADPH + H(+) = dTMP + (6S)-5,6,7,8-tetrahydrofolate + NADP(+) [RHEA:29043]
